MapMan bin: protein > degradation > prolyl protease;protein > degradation
Species: Chlamydomonas reinhardtii
Database: MapMan bin assignment (MapMan 3, JGI v5.5)
Parent bin: protein > degradation > prolyl protease;protein

Genes assigned to this bin (1):
- CHLRE_12g542100v5 (uncharacterized protein)
